UMP biosynthesis via salvage pathway in Haploplasma axanthum

Class: Pyrimidine metabolism. Proteins placed by automatic annotation (unreviewed entries).

Sub-pathway: UMP from uracil
Step 1 of 1: uracil phosphoribosyltransferase (EC 2.4.2.9). Genes: upp (NCTC10138_00605, A0A449BCT1)
  UMP + diphosphate = 5-phospho-alpha-D-ribose 1-diphosphate + uracil [RHEA:13017]

Sub-pathway: UMP from uridine
Step 1 of 1: uridine/cytidine kinase (EC 2.7.1.48). Genes: udk_1 (NCTC10138_00132, A0A449BBH0)
  cytidine + ATP = CMP + ADP + H(+) [RHEA:24674]
  uridine + ATP = UMP + ADP + H(+) [RHEA:16825]
